A KEGG organism pathway
Organism: Spodoptera litura (tobacco cutworm) (Eukaryotes > Animals > Insects > Lepidoptera)
Genes are placed on KEGG's reference pathway by orthology. The organism may not use every step.

Reactions
cis-4-Hydroxy-D-proline => 1-Pyrroline-4-hydroxy-2-carboxylate. cis-4-Hydroxy-D-proline + Oxygen <=> 1-Pyrroline-4-hydroxy-2-carboxylate + Hydrogen peroxide (R04221, EC 1.4.3.3). Catalysed by D-amino-acid oxidase: Daao2 (111355231).
D-Ornithine => 5-Amino-2-oxopentanoic acid. D-Ornithine + H2O + Oxygen <=> 5-Amino-2-oxopentanoic acid + Ammonia + Hydrogen peroxide (R02457, EC 1.4.3.3). Catalysed by D-amino-acid oxidase: Daao2.
D-Arginine => 5-Guanidino-2-oxopentanoate. D-Arginine + H2O + Oxygen <=> 5-Guanidino-2-oxopentanoate + Ammonia + Hydrogen peroxide (R02923, EC 1.4.3.3). Catalysed by D-amino-acid oxidase: Daao2.
D-Aspartate => Oxaloacetate. D-Aspartate + H2O + Oxygen <=> Oxaloacetate + Ammonia + Hydrogen peroxide (R00359, EC 1.4.3.1). Catalysed by D-aspartate oxidase: Daao1 (111349154).
D-Glutamine => D-Glutamate. D-Glutamine + H2O <=> D-Glutamate + Ammonia (R01579, EC 3.5.1.2). Catalysed by glutaminase: GLS (111353161).
D-Proline => 1-Pyrroline-2-carboxylate. D-Proline + Oxygen <=> 1-Pyrroline-2-carboxylate + Hydrogen peroxide (R02894, EC 1.4.3.3). Catalysed by D-amino-acid oxidase: Daao2.

This pathway is D-Amino acid metabolism - Spodoptera litura (tobacco cutworm).
KEGG pathway sliu00470
Class: Metabolism > Metabolism of other amino acids
